A KEGG organism pathway
Organism: Ectopseudomonas alcaliphila (Prokaryotes > Bacteria > other Gammaproteobacteria > Ectopseudomonas)
The steps and any description are KEGG's general ones. This genome's genes are matched to them by orthology.

## Reactions
- Palmitoyl-CoA => Hexadecanoic acid. Palmitoyl-CoA + H2O <=> CoA + Hexadecanoic acid (R01274, EC 3.1.2.2, 3.1.2.20, 3.1.2.-). Catalysed by acyl-CoA thioesterase I: UYA_13085; acyl-CoA thioesterase II: UYA_19445; acyl-CoA thioesterase: UYA_00355.
- Stearoyl-CoA => Oleoyl-CoA. Stearoyl-CoA + 2 Ferrocytochrome b5 + Oxygen + 2 H+ <=> Oleoyl-CoA + 2 Ferricytochrome b5 + 2 H2O (R02222, EC 1.14.19.1). Catalysed by stearoyl-CoA desaturase (Delta-9 desaturase): UYA_23175.
- Links Stearoyl-CoA and Oleoyl-CoA. Stearoyl-CoA + NADPH + H+ + Oxygen <=> Oleoyl-CoA + NADP+ + 2 H2O (R12048, EC 1.14.19.-). Catalysed by NADPH-dependent stearoyl-CoA 9-desaturase: UYA_03190; stearoyl-CoA 9-desaturase NADPH oxidoreductase: UYA_03185.
- Palmitoyl-CoA => Palmitoleoyl-CoA. Palmitoyl-CoA + 2 Ferrocytochrome b5 + Oxygen + 2 H+ <=> Palmitoleoyl-CoA + 2 Ferricytochrome b5 + 2 H2O (R12173, EC 1.14.19.1). Catalysed by stearoyl-CoA desaturase (Delta-9 desaturase): UYA_23175.

This pathway is Biosynthesis of unsaturated fatty acids - Ectopseudomonas alcaliphila.
KEGG pathway pall01040
Class: Metabolism > Lipid metabolism
